AGORA2 Arcobacter butzleri ED 1: Heme synthesis
Organism: Arcobacter butzleri ED 1
8 reactions and 8 genes.

1. Ferrochelatase, Cytosol (FCLTc)
   Fe2+ + Protoporphyrin → 2 proton + Protoheme  (cytosol)
   Genes: ABED_RS02695

2. glutamate-1-semialdehyde aminotransferase (G1SAT), EC 5.4.3.8
   L-Glutamate 1-semialdehyde ⇌ 5-Amino-4-oxopentanoate  (cytosol)
   Genes: ABED_RS04860 or ABED_RS03195

3. Porphobilinogen Synthase (PPBNGS), EC 4.2.1.24
   2 5-Amino-4-oxopentanoate → 2 Water + proton + Porphobilinogen  (cytosol)
   Genes: ABED_RS05890

4. Hydroxymethylbilane Synthase (HMBS), EC 2.5.1.61, 4.3.1.8
   Water + 4 Porphobilinogen → Hydroxymethylbilane + 4 Ammonium  (cytosol)
   Genes: ABED_RS01370

5. Uroporphyrinogen-Iii Synthase (UPP3S), EC 4.2.1.75
   Hydroxymethylbilane → Water + Uroporphyrinogen III  (cytosol)
   Genes: ABED_RS05635

6. Uroporphyrinogen Decarboxylase (Uroporphyrinogen Iii) (UPPDC1), EC 4.1.1.37
   4 proton + Uroporphyrinogen III → 4 Carbon dioxide + Coproporphyrinogen III  (cytosol)
   Genes: ABED_RS08245

7. Coproporphyrinogen Oxidase (O2 Required) (CPPPGO), EC 1.3.3.3
   Coproporphyrinogen III + 2 proton + O2 → 2 Carbon dioxide + 2 Water + Protoporphyrinogen IX  (cytosol)
   Genes: ABED_RS05730

8. uroporphyrinogen decarboxylase (uroporphyrinogen I) (UPPDC2b), EC 4.1.1.37
   UroporphyrinogenI + 4 proton → 4 Carbon dioxide + Coproporphyrinogen I  (cytosol)
   Genes: ABED_RS08245

Genes: ABED_RS05730, ABED_RS02695, ABED_RS04860, ABED_RS03195, ABED_RS01370, ABED_RS05890, ABED_RS05635, ABED_RS08245